EMBL GEMs Thiocystis violascens DSM 198: Folate Metabolism
Organism: Thiocystis violascens DSM 198
7 reactions and 4 genes.
The model file names no subsystems; reactions are grouped by the subsystem or pathway that their identifiers have in BiGG, VMH, KEGG or MetaCyc, so a group may be only a fragment of its pathway.

reaction | equation | compartment | EC | gene rule | PMID
Formate-tetrahydrofolate ligase | ATP + Formate + 5,6,7,8-Tetrahydrofolate → 10-Formyltetrahydrofolate + ADP + Phosphate | cytosol | 6.3.4.3 | - | -
Methenyltetrahydrofolate cyclohydrolase | H2O + 5,10-Methenyltetrahydrofolate ⇌ 10-Formyltetrahydrofolate + H+ | cytosol | 3.5.4.9 | WP_014779875.1 | -
Glycolaldehyde dehydrogenase | Glycolaldehyde + H2O + NAD+ → Glycolate + 2 H+ + NADH | cytosol | 1.2.1.21 | - | -
Methylenetetrahydrofolate dehydrogenase (NADP) | 5,10-Methylenetetrahydrofolate + NADP+ ⇌ 5,10-Methenyltetrahydrofolate + NADPH | cytosol | 1.5.1.5 | WP_014779875.1 | -
Tetrahydrofolate aminomethyltransferase | H2O + 5,10-Methenyltetrahydrofolate → 5-Formyltetrahydrofolate + H+ | cytosol | 2.1.2.10 | WP_014777546.1 | -
Aminomethyltransferase | 5-Formyltetrahydrofolate + H+ → H2O + 5,10-Methenyltetrahydrofolate | cytosol | 2.1.2.10 | WP_052315049.1 | -
5 10 methylenetetrahydrofolatereductase  NADPH | 2 H+ + 5,10-Methylenetetrahydrofolate + NADPH → 5-Methyltetrahydrofolate + NADP+ | cytosol | 1.5.1.20 | WP_014779841.1 | -

Genes: WP_052315049.1, WP_014779875.1, WP_014779841.1, WP_014777546.1